Organism: Volvox reticuliferus. Proteins placed by automatic annotation (unreviewed entries).

Sub-pathway: L-homoserine from L-aspartate
Step 1 of 3: aspartate kinase (EC 2.7.2.4); homoserine dehydrogenase (EC 1.1.1.3). Genes: Vretifemale_11034 (A0A8J4LMU6), Vretifemale_16477 (A0A8J4LVM4)
  L-aspartate + ATP = 4-phospho-L-aspartate + ADP [RHEA:23776]
  L-homoserine + NADP(+) = L-aspartate 4-semialdehyde + NADPH + H(+) [RHEA:15761]
Step 2 of 3: aspartate-semialdehyde dehydrogenase (EC 1.2.1.11). Genes: Vretifemale_771 (A0A8J4FGI0)
  L-aspartate 4-semialdehyde + phosphate + NADP(+) = 4-phospho-L-aspartate + NADPH + H(+) [RHEA:24284]
Step 3 of 3: homoserine dehydrogenase (EC 1.1.1.3). Genes: Vretifemale_11034 (A0A8J4G8T5)
  L-homoserine + NADP(+) = L-aspartate 4-semialdehyde + NADPH + H(+) [RHEA:15761]

Not placed at a step:
Other members. Genes: Vretifemale_11101 (A0A8J4CHY8), Vretifemale_17965 (A0A8J4FX65)

Pathway: L-methionine biosynthesis via de novo pathway (amino-acid biosynthesis) in Volvox reticuliferus.
